Organism: Tsuneonella mangrovi C9-11, genome GCF_002269345.1 (Alphaproteobacteria); 11 of 14 orthologous groups of one pathway present.

- GlnS, Glutamyl-tRNA synthetase (COG0008; EC 6.1.1.17): CJO11_RS01280 (WP_095011084.1, 481 aa), CJO11_RS07485 (WP_095012154.1, 273 aa), CJO11_RS10070 (WP_095012594.1, 453 aa)
  tRNA(Glu) + L-glutamate + ATP = L-glutamyl-tRNA(Glu) + AMP + diphosphate
- HemB, Delta-aminolevulinic acid dehydratase (porphobilinogen synthase) (COG0113; EC 4.2.1.24): CJO11_RS07855 (WP_095012218.1, 331 aa)
  2 5-aminolevulinate = porphobilinogen + 2 H2O + H(+)
- HemC, Porphobilinogen deaminase (COG0181; EC 2.5.1.61): CJO11_RS10950 (WP_095012738.1, 313 aa)
  4 porphobilinogen + H2O = hydroxymethylbilane + 4 NH4(+)
- HemD, Uroporphyrinogen-III synthase (COG1587; EC 4.2.1.75): CJO11_RS10955 (WP_095012739.1, 226 aa)
  hydroxymethylbilane = uroporphyrinogen III + H2O
- HemE, Uroporphyrinogen-III decarboxylase (COG0407; EC 4.1.1.37): CJO11_RS08535 (WP_095012329.1, 341 aa)
  uroporphyrinogen III + 4 H(+) = coproporphyrinogen III + 4 CO2
- HemF, Coproporphyrinogen III oxidase, oxygen-dependent (COG0408; EC 1.3.3.3): CJO11_RS03325 (WP_095011438.1, 289 aa)
  coproporphyrinogen III + O2 + 2 H(+) = protoporphyrinogen IX + 2 CO2 + 2 H2O
- HemN, Coproporphyrinogen III oxidase, SAM-dependent (COG0635; EC 1.3.98.3): CJO11_RS01615 (WP_095011143.1, 383 aa), CJO11_RS09560 (WP_095013330.1, 436 aa)
  coproporphyrinogen III + 2 S-adenosyl-L-methionine = protoporphyrinogen IX + 2 5'-deoxyadenosine + 2 L-methionine + 2 CO2
- HemY, Protoporphyrinogen IX oxidase (COG1232; EC 1.3.3.4): CJO11_RS03240 (WP_240504544.1, 705 aa), CJO11_RS09040 (WP_095012418.1, 527 aa)
  protoporphyrinogen IX + 3 O2 = protoporphyrin IX + 3 H2O2
- HemJ, Protoporphyrinogen oxidase HemJ (COG1981; EC 1.3.99.-): CJO11_RS08530 (WP_095012328.1, 147 aa)
- HemH, Protoheme ferro-lyase (ferrochelatase) (COG0276; EC 4.99.1.1): CJO11_RS07110 (WP_095012089.1, 340 aa)
- CysG2, Siroheme synthase (precorrin-2 oxidase/ferrochelatase domain) (COG1648; EC 1.3.1.76): CJO11_RS03860 (WP_095011533.1, 254 aa)
  precorrin-2 + NAD(+) = sirohydrochlorin + NADH + 2 H(+)
Not found in this genome: HemA (COG0373), HemL (COG0001), FldA (COG0716)

Pathway or system: Heme biosynthesis.
